Acetoin degradation in Micromonospora krabiensis

Class: Ketone degradation. Proteins placed by automatic annotation (unreviewed entries).

Other members. Genes: GA0070620_2709 (A0A1C3N3N1)
